# Monobactam biosynthesis - Pseudomonas benzenivorans
KEGG pathway pbez00261
Organism: Pseudomonas benzenivorans (Prokaryotes > Bacteria > other Gammaproteobacteria > Pseudomonas)
Derived from the reference map by orthology, which does not show that the pathway is active here.
Only part of this genome's gene assignments is listed here.
Class: Metabolism > Biosynthesis of other secondary metabolites

Monobactams are beta-lactam antibiotics containing a monocyclic beta-lactam nucleus, which is structurally different from penicillin and cephalosporin core structures with another fused ring. This diagram shows biosynthesis of nocardicin A, a naturally occurring monobactam, via the pentapeptide formed by condensation of L-4-hydroxyphenylglycine (L-pHPG), L-arginine and L-serine. Other naturally occurring monobactams are also shown but the biosynthetic pathway is not yet fully characterized. Sulfazecin and other 3-aminomonobactamic acid derivatives are derived from serine or threonine, and tabtoxinine-beta-lactam is a phytotoxin. Aztreonam, a synthetic monobactam originally isolated as SQ 26,180 from Chromobacterium violaceum, is the first clinically used monobactam.

Reactions
  Sulfate => Adenylyl sulfate. ATP + Sulfate <=> Diphosphate + Adenylyl sulfate (R00529, EC 2.7.7.4). Catalysed by bifunctional enzyme CysN/CysC: cysN (SBP02_16265); sulfate adenylyltransferase subunit 2: cysD (SBP02_16270).
  (2S,4S)-4-Hydroxy-2,3,4,5-tetrahydrodipicolinate => 2,3,4,5-Tetrahydrodipicolinate. 2,3,4,5-Tetrahydrodipicolinate + NAD+ + H2O <=> (2S,4S)-4-Hydroxy-2,3,4,5-tetrahydrodipicolinate + NADH + H+ (R04198, EC 1.17.1.8). Catalysed by 4-hydroxy-tetrahydrodipicolinate reductase: dapB (SBP02_03265).
  (2S,4S)-4-Hydroxy-2,3,4,5-tetrahydrodipicolinate => 2,3,4,5-Tetrahydrodipicolinate. 2,3,4,5-Tetrahydrodipicolinate + NADP+ + H2O <=> (2S,4S)-4-Hydroxy-2,3,4,5-tetrahydrodipicolinate + NADPH + H+ (R04199, EC 1.17.1.8). Catalysed by 4-hydroxy-tetrahydrodipicolinate reductase: dapB.

Other genes on the map
  asd (SBP02_07900): aspartate-semialdehyde dehydrogenase [K00133; EC 1.2.1.11]
